L-tryptophan degradation via kynurenine pathway in Micromonospora eburnea

Class: Amino-acid degradation. Proteins placed by automatic annotation (unreviewed entries).

Sub-pathway: L-kynurenine from L-tryptophan
Step 1 of 2: tryptophan 2,3-dioxygenase (EC 1.13.11.11). Genes: kynA (GA0070604_5126, A0A1C6VDI3)
  L-tryptophan + O2 = N-formyl-L-kynurenine [RHEA:24536]
